Glycogen biosynthesis in Sousa chinensis

Class: Glycan biosynthesis. Proteins placed by automatic annotation (unreviewed entries).

Member: UTP--glucose-1-phosphate uridylyltransferase (EC 2.7.7.9). Genes: DBR06_SOUSAS28710001 (A0A484H1V8)
  alpha-D-glucose 1-phosphate + UTP + H(+) = UDP-alpha-D-glucose + diphosphate [RHEA:19889]
